A KEGG organism pathway
Organism: Blautia producta DSM 935 (Prokaryotes > Bacteria > Clostridia > Blautia)
The steps and any description are KEGG's general ones. This genome's genes are matched to them by orthology.

## Reaction sequence 1
Step 1: D-Glucose 1-phosphate => dTDP-glucose. dTTP + D-Glucose 1-phosphate <=> Diphosphate + dTDP-glucose (R02328, EC 2.7.7.24). Catalysed by glucose-1-phosphate thymidylyltransferase: rmlA (BLCOC_33370).
Step 2: dTDP-glucose => dTDP-4-oxo-6-deoxy-D-glucose. dTDP-glucose <=> dTDP-4-oxo-6-deoxy-D-glucose + H2O (R06513, EC 4.2.1.46). Catalysed by dTDP-glucose 4,6-dehydratase: rffG_1 (BLCOC_33400).
Step 3: dTDP-4-oxo-6-deoxy-D-glucose <=> dTDP-4-dehydro-beta-L-rhamnose (R06514, EC 5.1.3.13). Catalysed by dTDP-4-dehydrorhamnose 3,5-epimerase: rfbC (BLCOC_40700).
Step 4: dTDP-4-dehydro-beta-L-rhamnose => dTDP-L-rhamnose. dTDP-L-rhamnose + NADP+ <=> dTDP-4-dehydro-beta-L-rhamnose + NADPH + H+ (R02777, EC 1.1.1.133). Catalysed by dTDP-4-dehydrorhamnose reductase: rmlD (BLCOC_33380).

## Further reactions
D-Glucose 1-phosphate <=> D-Glucose 6-phosphate (R08639, EC 5.4.2.2). Catalysed by phosphoglucomutase: pgcA_1 (BLCOC_15660), pgcA_2 (BLCOC_19820).
myo-Inositol => 2,4,6/3,5-Pentahydroxycyclohexanone. myo-Inositol + NAD+ <=> 2,4,6/3,5-Pentahydroxycyclohexanone + NADH + H+ (R01183, EC 1.1.1.18). Catalysed by myo-inositol 2-dehydrogenase / D-chiro-inositol 1-dehydrogenase: iolG_9 (BLCOC_14530), iolG_14 (BLCOC_42850), iolG_18 (BLCOC_46130), iolX_2 (BLCOC_46210).
D-Glucose => D-Glucose 6-phosphate. ATP + D-Glucose <=> ADP + D-Glucose 6-phosphate (R00299, EC 2.7.1.2). Catalysed by glucokinase: mlc_3 (BLCOC_39430), glcK (BLCOC_44340), nanK_3 (BLCOC_46550).

## Compounds on the reference map, across all species
D-Glucose; D-Glucose 6-phosphate; D-Glucose 1-phosphate; myo-Inositol; Streptomycin; dTDP-4-dehydro-beta-L-rhamnose; 2,4,6/3,5-Pentahydroxycyclohexanone; dTDP-glucose; Streptidine 6-phosphate; Streptomycin 6-phosphate; 1-Amino-1-deoxy-scyllo-inositol; Dihydrostreptomycin 6-phosphate; 1-Amino-1-deoxy-scyllo-inositol 4-phosphate; 1-Guanidino-1-deoxy-scyllo-inositol 4-phosphate; 1D-1-Guanidino-3-amino-1,3-dideoxy-scyllo-inositol; dTDP-L-rhamnose; dTDP-L-dihydrostreptose; 1D-myo-Inositol 3-phosphate; 1-Guanidino-1-deoxy-scyllo-inositol; 1D-1-Guanidino-1-deoxy-3-dehydro-scyllo-inositol; O-(1->4)-alpha-L-Dihydrostreptosyl-streptidine 6-phosphate; NDP-N-methyl-L-glucosamine; N1-Amidinostreptamine 6-phosphate; dTDP-4-oxo-6-deoxy-D-glucose

The pathway described above: Streptomycin biosynthesis - Blautia producta DSM 935
KEGG pathway bcoc00521
Class: Metabolism > Biosynthesis of other secondary metabolites

Streptomycin is an aminocyclitol-aminoglycoside antibiotic produced by Streptomyces griseus. Streptomycin consists of aminocyclitol (streptidine), 6-deoxyhexose (streptose), and N-methyl-L-glucosamine moieties, which are formed by independent biosynthetic pathways. All of the moieties are derived from D-glucose. The streptidine moiety is synthesized via myo-inositol, which is then oxidized at C-1 and transaminated to give scyllo-inosamine. After phosphorylation, the compound is transamidinated by arginine. The same procedure is repeated at the C-3 position. The streptose moiety is made from D-glucose via a dTDP-glucose pathway. The exact biosynthetic route for the N-methyl-L-glucosamine moiety is unknown, though the biosynthetic gene cluster have been proposed.

## Modules complete in this genome
dTDP-L-Rha biosynthesis, Glc-1P => dTDP-L-Rha (M00793)

## Related pathways
Polyketide sugar unit biosynthesis
